MapMan bin: Phytohormone action > jasmonic acid > perception and signal transduction > receptor complex
Species: Triticum turgidum
Database: MapMan bin assignment (PLAZA 5.0)
Identifier: 11.7.2.1
Parent bin: Phytohormone action > jasmonic acid > perception and signal transduction
Child terms with annotated genes: Phytohormone action > jasmonic acid > perception and signal transduction > receptor complex > component COI (5); Phytohormone action > jasmonic acid > perception and signal transduction > receptor complex > component JAZ (4)

Phytohormone action > jasmonic acid > perception and signal transduction > receptor complex > component COI (5):
TRITD4Av1G040840, TRITD4Bv1G130260, TRITD1Av1G173210, TRITD1Bv1G158720, TRITD3Bv1G206960

Phytohormone action > jasmonic acid > perception and signal transduction > receptor complex > component JAZ (4):
TRITD4Bv1G172720, TRITD2Av1G055020, TRITD4Av1G002030, TRITD2Bv1G066360
